Efferocytosis - Hyalella azteca
KEGG pathway hazt04148
Organism: Hyalella azteca (Eukaryotes > Animals > other Arthropods > Crustaceans)
The steps and any description are KEGG's general ones. This genome's genes are matched to them by orthology.
Class: Cellular Processes > Transport and catabolism

Interactions and regulation (reference wiring, genes placed by orthology)
  Key: -> activation, -| inhibition, => induced expression, =| repressed expression, --- binding, -+- dissociation, ..> indirect effect, -/- lost interaction, ... state change.
  108673778 [CASP3] -| 108678313 [DRS2]
  108678313 [DRS2] --- CDC50
  108678313 [DRS2] ... Phosphatidylserine
  108680164 [ANO4]/108668798 [ANO7] ... Phosphatidylserine
  108681652 [CALR] --- LRP1
  LRP1 --- ced-6
  ced-6 -> 108664378 [RAC1]/108672687 [RAC1]
  108681916 [CD36] -> Dsor1 (indirect effect)
  Dsor1 phosphorylates rl
  rl => 108668991 [PTGS2]; SERCA (indirect effect)
  108668991 [PTGS2] -> Prostaglandin E2 (indirect effect)
  Prostaglandin E2 -> 108677007 [PTGER4]/125178714 [PTGER4]
  108677007 [PTGER4]/125178714 [PTGER4] -> 108678124 [CREB1] (indirect effect)
  SERCA -| 108672739 [CAMK2] (indirect effect)
  108672739 [CAMK2] phosphorylates 108669900 [P38]
  108669900 [P38] phosphorylates MAPk-Ak2
  drpr/108668126 [MEGF10_11]/108675076 [MEGF10_11] --- ced-6
  108670935 [SIRPA_B1_G] -> 108679181 [PTPN11]
  108679302 [JAK2] phosphorylates rl
  Crk -> mbc (binding/association)
  mbc -> 108664378 [RAC1]/108672687 [RAC1]
  108670519 [ELMO1]/108671807 [ELMO1] --- mbc
  Rab5 --- Vps8 group (Vps8, Vps11, Vps16A, dor, car, 108665159 [VPS3])
  108678086 [DUSP2S] -| rl
  NAD+ -> Sirt1
  Sirt1 -> exd
  Vps11 group (Vps11, Vps16A, dor, car, lt) --- Rab7

Genes
  108673778: uncharacterized protein LOC108673778 [K02187; EC 3.4.22.56]
  108670557: uncharacterized protein LOC108670557 [K04397; EC 3.4.22.60]
  108682707: caspase-1-like [K04397; EC 3.4.22.60]
  Sk2 (108665784): sphingosine kinase 2 isoform X1 [K04718; EC 2.7.1.91]
  iPLA2-VIA (108668157): 85/88 kDa calcium-independent phospholipase A2-like [K16343; EC 3.1.1.4]
  Tace (108674819): ADAM 17-like protease isoform X1 [K06059; EC 3.4.24.86]
  Kul (108671972): uncharacterized protein LOC108671972 [K06704; EC 3.4.24.81]
  kuz (108679974): disintegrin and metalloproteinase domain-containing protein 10 [K06704; EC 3.4.24.81]
  108665509: aryl hydrocarbon receptor nuclear translocator homolog isoform X1 [K09097]
  108679302: tyrosine-protein kinase hopscotch-like [K04447; EC 2.7.10.2]
  rl (108683203): mitogen-activated protein kinase 1 [K04371; EC 2.7.11.24]
  108681916: lysosome membrane protein 2-like [K06259]
  Dsor1 (108681758): dual specificity mitogen-activated protein kinase kinase 1 [K04368; EC 2.7.12.2]
  108668991: prostaglandin G/H synthase 2 [K11987; EC 1.14.99.1]
  108677007: prostaglandin E2 receptor EP4 subtype [K04261]
  125178714: prostaglandin E2 receptor EP4 subtype-like [K04261]
  108678124: cyclic AMP-dependent transcription factor ATF-1 [K05870]
  SERCA (108679058): calcium-transporting ATPase sarcoplasmic/endoplasmic reticulum type isoform X1 [K05853; EC 7.2.2.10]
  108672739: calcium/calmodulin-dependent protein kinase type II delta chain [K04515; EC 2.7.11.17]
  108669900: mitogen-activated protein kinase 14 [K04441; EC 2.7.11.24]
  MAPk-Ak2 (108679004): MAP kinase-activated protein kinase 2 [K04443; EC 2.7.11.1]
  108678086: dual specificity protein phosphatase 2 [K04459; EC 3.1.3.16, 3.1.3.48]
  108680164: anoctamin-4 [K19499]
  108668798: anoctamin-7 [K19501]
  108678313: phospholipid-transporting ATPase IB [K14802; EC 7.6.2.1]
  CDC50 (108677800): cell cycle control protein 50A isoform X1 [K26935]
  108677640: integrin alpha-PS1 [K06487]
  108671451: uncharacterized protein LOC108671451 [K05725; EC 2.7.10.2]
  Crk (108679068): adapter molecule Crk-like [K04438]
  108670519: engulfment and cell motility protein 1 isoform X1 [K12366]
  108671807: engulfment and cell motility protein 1 [K12366]
  mbc (108670809): dedicator of cytokinesis protein 1 [K13708]
  108664378: ras-related C3 botulinum toxin substrate 1 [K04392]
  108672687: ras-related protein Rac1 [K04392]
  108681652: calreticulin [K08057]
  LRP1 (108675032): low-density lipoprotein receptor-related protein 1 [K04550]
  drpr (108666116): protein draper isoform X1 [K24068]
  108668126: multiple epidermal growth factor-like domains protein 10 [K24068]
  108675076: protein draper isoform X1 [K24068]
  ced-6 (108667435): LOW QUALITY PROTEIN: PTB domain-containing engulfment adapter protein 1-like [K23285]
  Rab5 (108679007): ras-related protein Rab-5B [K07888]
  108665159: transforming growth factor-beta receptor-associated protein 1 homolog [K20177]
  Vps8 (108665274): vacuolar protein sorting-associated protein 8 homolog [K20178]
  Vps11 (108671860): vacuolar protein sorting-associated protein 11 homolog [K20179]
  Vps16A (108675574): vacuolar protein sorting-associated protein 16 homolog [K20180]
  dor (108680021): vacuolar protein sorting-associated protein 18 homolog [K20181]
  car (108674648): vacuolar protein sorting-associated protein 33A [K20182]
  Rab14 (108670726): ras-related protein Rab-14 [K07881]
  lt (108670593): vacuolar protein sorting-associated protein 41 homolog [K20184]
  Rab7 (108672172): ras-related protein Rab-7a isoform X1 [K07897; EC 3.6.5.2]
  arg (108676423): arginase, hepatic [K01476; EC 3.5.3.1]
  108669881: ornithine decarboxylase [K01581; EC 4.1.1.17]
  whd (108665178): carnitine O-palmitoyltransferase 1, liver isoform isoform X2 [K08765; EC 2.3.1.21]
  108680423: carnitine O-palmitoyltransferase 1, liver isoform [K08765; EC 2.3.1.21]
  RFeSP (108667547): cytochrome b-c1 complex subunit Rieske, mitochondrial [K00411; EC 7.1.1.8]
  Sirt1 (108675759): NAD-dependent protein deacetylase sirtuin-1 [K11411; EC 2.3.1.286]
  exd (108668569): homeobox protein extradenticle isoform X1 [K09355]
  108668299: lipase 3-like [K01052; EC 3.1.1.13]
  108668609: lipase lipl-1 [K01052; EC 3.1.1.13]
  108672594: lipase 3 [K01052; EC 3.1.1.13]
  108672595: uncharacterized protein LOC108672595 [K01052; EC 3.1.1.13]
  108676430: lipase 3 [K01052; EC 3.1.1.13]
  108678817: phospholipase A2 group XV [K06129; EC 3.1.1.5]
  108668455: LOW QUALITY PROTEIN: glucose transporter type 1-like [K07299]
  108669031: solute carrier family 2, facilitated glucose transporter member 3 [K07299]
  108675511: solute carrier family 2, facilitated glucose transporter member 1 isoform X1 [K07299]
  108666415: monocarboxylate transporter 2-like [K08179]
  108670606: monocarboxylate transporter 2 isoform X1 [K08179]
  108676988: monocarboxylate transporter 1 isoform X1 [K08179]
  108674106: serine/threonine-protein kinase Sgk2 [K13302; EC 2.7.11.1]
  108670935: uncharacterized protein LOC108670935 [K06551]
  108679181: tyrosine-protein phosphatase non-receptor type 11 [K07293; EC 3.1.3.48]
  108679329: uncharacterized protein LOC108679329
